Carbon fixation in photosynthetic organisms - Candidatus Babela massiliensis
KEGG pathway dpb00710
Organism: Candidatus Babela massiliensis (Prokaryotes > Bacteria > Bacteria incertae sedis > Babela)
Genes are placed on KEGG's reference pathway by orthology. The organism may not use every step.
Only part of this genome's gene assignments is listed here.
Class: Metabolism > Energy metabolism

Reactions
D-Glyceraldehyde 3-phosphate <=> Glycerone phosphate (R01015, EC 5.3.1.1). Catalysed by triosephosphate isomerase (TIM): pgk_tpi (BABL1_gene_227).
